Carbohydrate-active enzymes of one genome, by CAZy family (locus or protein name [GenBank protein]).
Glycoside Hydrolases (GH) in 26 proteins; GlycosylTransferases (GT) in 44 proteins; Carbohydrate Esterases (CE) in 12 proteins; Auxiliary Activitys (AA) in 2 proteins; Carbohydrate-Binding Modules (CBM) in 16 proteins

GH1 (1): ACO9EG_18710 [XXD27602.1]
GH4 (1): ACO9EG_25885 (CelF) [XXD28945.1]
GH8 (1): ACO9EG_13435 [XXD31645.1]
GH13 (5): ACO9EG_05935 [XXD30240.1]; ACO9EG_02125 [XXD29553.1]; ACO9EG_20050 (MalL) [XXD27859.1]; ACO9EG_17325 (AmyS) [XXD27341.1]; ACO9EG_03300 (TreC) [XXD29763.1]
GH18 (1): ACO9EG_18515 [XXD27565.1]
GH18+CBM2 (1): ACO9EG_02200 [XXD29568.1]
GH18+CE4+GT2 (1): ACO9EG_17045 [XXD31784.1]
GH23 (1): ACO9EG_08435 [XXD30716.1]
GH25 (1): ACO9EG_14070 [XXD26744.1]
GH73 (1): ACO9EG_08975 [XXD30815.1]
GH113 (1): ACO9EG_16335 [XXD27160.1]
GH126 (1): ACO9EG_25955 [XXD28959.1]
GH170 (3): ACO9EG_04135 [XXD29899.1]; ACO9EG_04315 [XXD29933.1]; ACO9EG_04165 [XXD29905.1]
GHnc (2): ACO9EG_04785 [XXD30024.1]; ACO9EG_09690 [XXD30952.1]
GT1 (3): ACO9EG_13280 [XXD31615.1]; ACO9EG_14025 [XXD26736.1]; ACO9EG_10255 [XXD31059.1]
GT2 (9): ACO9EG_06185 [XXD30288.1]; ACO9EG_11210 [XXD31238.1]; ACO9EG_26030 [XXD28974.1]; ACO9EG_06205 [XXD30292.1]; ACO9EG_17060 [XXD27291.1]; ACO9EG_27000 [XXD29161.1]; ACO9EG_20850 [XXD28013.1]; ACO9EG_08065 [XXD30645.1]; ACO9EG_26975 [XXD29156.1]
GT2+GT2 (3): ACO9EG_09560 [XXD30928.1]; ACO9EG_02500 [XXD31703.1]; ACO9EG_02515 [XXD29629.1]
GT4 (5): ACO9EG_08070 [XXD30646.1]; ACO9EG_07790 (BshA) [XXD30593.1]; ACO9EG_26205 [XXD29008.1]; ACO9EG_23785 [XXD28575.1]; ACO9EG_26935 [XXD29150.1]
GT4+GT2 (1): ACO9EG_01630 [XXD29467.1]
GT5 (1): ACO9EG_24355 (GlgA) [XXD28685.1]
GT26 (2): ACO9EG_26930 [XXD29149.1]; ACO9EG_14415 [XXD26810.1]
GT28 (4): ACO9EG_18635 [XXD27588.1]; ACO9EG_21285 (MurG) [XXD28091.1]; ACO9EG_19530 (MurG) [XXD27760.1]; ACO9EG_02530 [XXD29632.1]
GT35 (1): ACO9EG_24350 (GlgP) [XXD28684.1]
GT51 (6): ACO9EG_07385 [XXD30516.1]; ACO9EG_05550 [XXD30167.1]; ACO9EG_07860 [XXD30607.1]; ACO9EG_02770 [XXD29662.1]; ACO9EG_26710 [XXD29106.1]; ACO9EG_11535 [XXD31301.1]
GT102 (1): ACO9EG_11215 [XXD31239.1]
GT119 (5): ACO9EG_20790 [XXD28001.1]; ACO9EG_19535 (SpovE) [XXD27761.1]; ACO9EG_19715 (FtsW) [XXD27793.1]; ACO9EG_06180 [XXD30287.1]; ACO9EG_05430 [XXD30143.1]
GT121 (1): ACO9EG_08060 [XXD30644.1]
CE4 (9): ACO9EG_09065 [XXD30832.1]; ACO9EG_14765 [XXD26875.1]; ACO9EG_17985 (PdaB) [XXD27465.1]; ACO9EG_09650 [XXD30945.1]; ACO9EG_19000 [XXD27656.1]; ACO9EG_09715 [XXD30957.1]; ACO9EG_00870 (PdaB) [XXD29357.1]; ACO9EG_02400 (PdaA) [XXD29607.1]; ACO9EG_25860 [XXD28940.1]
CE9 (1): ACO9EG_20265 (NagA) [XXD31804.1]
CE14 (1): ACO9EG_07785 (Bshb1) [XXD30592.1]
AA10 (1): ACO9EG_14190 [XXD26767.1]
AA10+CBM5 (1): ACO9EG_14020 [XXD26735.1]
CBM32 (1): ACO9EG_12330 [XXD31449.1]
CBM34+GH13 (1): ACO9EG_20045 [XXD27858.1]
CBM41+CBM48+GH13 (1): ACO9EG_13705 (PulA) [XXD26676.1]
CBM48+GH13 (1): ACO9EG_24370 (GlgB) [XXD28688.1]
CBM50 (3): ACO9EG_07545 [XXD30547.1]; ACO9EG_22310 (SpoviD) [XXD28289.1]; ACO9EG_07505 [XXD30539.1]
CBM50+CBM50 (2): ACO9EG_18725 [XXD27605.1]; ACO9EG_12340 [XXD31450.1]
CBM50+CBM50+GH18 (1): ACO9EG_17935 [XXD27455.1]
CBM68+CBM48+GH13 (1): ACO9EG_23495 (PulA) [XXD28517.1]
CBMnc (1): ACO9EG_15790 [XXD27064.1]

Name of this entry: Bacillus sp. PM5.